EMBL GEMs Virgibacillus dakarensis Marseille P3469, a genome-scale metabolic model of Virgibacillus dakarensis Marseille P3469: subsystems with one or two reactions
The model file names no subsystems; reactions are grouped by the subsystem or pathway that their identifiers have in BiGG, VMH, KEGG or MetaCyc, so a group may be only a fragment of its pathway.

1. R Propane 1 2 diol dehydratase
   (R)-Propane-1,2-diol → H2O + Propanal  (cytosol)
2. Methylmalonate-semialdehyde dehydrogenase (propanol), EC 1.2.1.87
   Coenzyme A + Nicotinamide adenine dinucleotide + Propanal ⇌ H+ + Nicotinamide adenine dinucleotide - reduced + Propanoyl-CoA  (cytosol)
   Genes: WP_088049305.1
Subsystem: 1 2 Propanediol Catabolism

1. 2 succinyl 6 hydroxy 2 4 cyclohexadiene 1 carboxylate synthase, EC 2.2.1.9, 2.5.1.64, 4.1.1.71
   2-Oxoglutarate + H+ + Isochorismate → 2-Succinyl-6-hydroxy-2,4-cyclohexadiene-1-carboxylate + CO2 + Pyruvate  (cytosol)
   Genes: WP_088053140.1
Subsystem: Ubiquinone and other terpenoid-quinone biosynthesis

1. 3 Hydroxyacyl ACPCoA Transacylase
   (R)-3-Hydroxydodecanoyl-[acyl-carrier protein] + Coenzyme A ⇌ Acyl carrier protein + (R)-3-Hydroxydodecanoyl-CoA  (cytosol)
2. R  Hydroxyacyl CoANADP oxidoreductase
   3-Oxododecanoyl-CoA + H+ + Nicotinamide adenine dinucleotide phosphate - reduced ⇌ Nicotinamide adenine dinucleotide phosphate + (R)-3-Hydroxydodecanoyl-CoA  (cytosol)
Subsystem: PHAs Metabolism

1. 3-oxoadipate CoA-transferase, EC 2.8.3.6
   Succinyl-CoA + 3-Oxoadipate → 3-Oxoadipyl-CoA + Succinate  (cytosol)
Subsystem: Aromatic Compounds Degradation, B Ketoadipate pathway

1. 3-oxoadipyl-CoA thiolase, EC 2.3.1.174
   Coenzyme A + 3-Oxoadipyl-CoA → Acetyl-CoA + Succinyl-CoA  (cytosol)
   Genes: WP_088049932.1
Subsystem: Benzoate degradation

1. 4-Aminobutyraldehyde:NAD+ oxidoreductase, EC 1.2.1.3
   4-Aminobutanal + H2O + Nicotinamide adenine dinucleotide phosphate → 4-Aminobutanoate + 2 H+ + Nicotinamide adenine dinucleotide phosphate - reduced  (cytosol)
   Genes: WP_088052925.1
Subsystem: Urea cycle and metabolism of amino groups

1. Acetyl-CoA synthase (propionate), EC 6.2.1.17
   ATP + Coenzyme A + Propionate (n-C3:0) → AMP + Propanoyl-CoA + Diphosphate  (cytosol)
   Genes: WP_088051224.1 or WP_088051733.1
2. Propionyl-CoA carboxylase, EC 6.4.1.3
   ATP + Bicarbonate + Propanoyl-CoA → ADP + H+ + (S)-Methylmalonyl-CoA + Phosphate  (cytosol)
   Genes: WP_088050314.1
Subsystem: Propanoate metabolism

1. Acetoin dehydrogenase
   Coenzyme A + Nicotinamide adenine dinucleotide + R Acetoin → Acetaldehyde + Acetyl-CoA + H+ + Nicotinamide adenine dinucleotide - reduced  (cytosol)
   Genes: WP_088050889.1 and WP_088050890.1 and WP_088050891.1
Subsystem: Alternate Carbon, Butanediol Metabolism

1. Acylphosphatase (2), EC 3.6.1.7
   Acetyl phosphate + H2O → Acetate + H+ + Phosphate  (cytosol)
   Genes: WP_088050394.1
Subsystem: Pyruvate Met

1. Adenylate kinase (d form)
   DAMP + DATP ⇌ 2 DADP  (cytosol)
   Genes: WP_088051845.1
2. Sulfate adenylyltransferase, EC 2.7.7.4
   ATP + H+ + Sulfate → Adenosine 5'-phosphosulfate + Diphosphate  (cytosol)
   Genes: WP_088049858.1
Subsystem: Nucleotides

1. Phosphoribosylaminoimidazole carboxylase  ATP dependent
   5-amino-1-(5-phospho-D-ribosyl)imidazole + ATP + CO2 + H2O → 5-amino-1-(5-phospho-D-ribosyl)imidazole-4-carboxylate + ADP + 2 H+ + Phosphate  (cytosol)
   Genes: WP_088053258.1 and WP_088053259.1
Subsystem: Purine metabolism (De novo)

1. D-alanine transaminase, EC 2.6.1.21
   2-Oxoglutarate + D-Alanine ⇌ D-Glutamate + Pyruvate  (cytosol)
   Genes: WP_088052825.1
Subsystem: Stickland Reaction

1. Aldehyde dehydrogenase  formaldehyde  NAD, EC 1.2.1.46
   Formaldehyde + H2O + Nicotinamide adenine dinucleotide → Formate + 2 H+ + Nicotinamide adenine dinucleotide - reduced  (cytosol)
   Genes: WP_088051231.1
2. Formyl coa hydrolase, EC 3.1.2.10
   Formyl-CoA + H2O → Coenzyme A + Formate + H+  (cytosol)
Subsystem: Redox Metabolism

1. Aminoacetaldehyde oxidation
   Aminoacetaldehyde + H2O + Nicotinamide adenine dinucleotide → Glycine + 2 H+ + Nicotinamide adenine dinucleotide - reduced  (cytosol)
   Genes: WP_088052925.1
2. Adenosine 5'-phosphosulfate reductase;, EC 1.8.4.10
   Adenosine 5'-phosphosulfate + Reduced thioredoxin → AMP + 2 H+ + Sulfite + Oxidized thioredoxin  (cytosol)
   Genes: WP_088049852.1
Subsystem: Sulfur metabolism

1. Amylose hydrolysis by alpha-1,4-amylase
   199 H2O + Amylose (n=300 repeat units, alpha-1,4-glc) → 100 D-Glucose + 100 Maltose  (extracellular space)
   Genes: WP_088049714.1
Subsystem: Starch metabolism

1. Anthranilate synthase 2, EC 4.1.3.27
   Chorismate + Ammonium → Anthranilate + H+ + H2O + Pyruvate  (cytosol)
   Genes: WP_088051174.1 and WP_088051175.1
Subsystem: Phenylalanine, tyrosine and tryptophan biosynthesis

1. L-arginine transport via ABC system, EC 3.6.3.21
   ATP [cytosol] + H2O [cytosol] + L-Arginine [extracellular space] → ADP [cytosol] + L-Arginine [cytosol] + H+ [cytosol] + Phosphate [cytosol]
   Genes: WP_088051096.1 and WP_088051097.1 and WP_088051098.1
Subsystem: ATP-driven transport

1. Betaine-aldehyde dehydrogenase, EC 1.2.1.8
   Betaine aldehyde + H2O + Nicotinamide adenine dinucleotide → Glycine betaine + 2 H+ + Nicotinamide adenine dinucleotide - reduced  (cytosol)
   Genes: WP_088052603.1 or WP_088052873.1
2. Glycine-cleavage complex, EC 1.4.4.2
   Glycine + H+ + Lipoylprotein → CO2 + S Aminomethyldihydrolipoylprotein  (cytosol)
   Genes: WP_088050618.1 and WP_088050619.1
Subsystem: Glycine, serine and threonine metabolism

1. Betaine-aldehyde dehydrogenase, EC 1.2.1.8
   Betaine aldehyde + H2O + Nicotinamide adenine dinucleotide phosphate → Glycine betaine + 2 H+ + Nicotinamide adenine dinucleotide phosphate - reduced  (cytosol)
   Genes: WP_088052603.1
2. CHOLINE-SULFATASE-RXN, EC 3.1.6.6
   H2O + Choline sulfate → Choline + H+ + Sulfate  (cytosol)
   Genes: WP_088051951.1
Subsystem: Alternate Carbon and Nitrogen source, Amines and Polyamines Metabolism

1. Beta-glucosidase, EC 3.2.1.74
   H2O + Cellobiose → 2 D-Glucose  (cytosol)
   Genes: WP_088050964.1
2. Beta-glucoside kinase
   ATP + H2O + Cellobiose → ADP + D-Glucose 6-phosphate + D-Glucose + H+  (cytosol)
   Genes: WP_088052706.1
Subsystem: Starch and sucrose metabolism

1. Biotin synthase, EC 2.8.1.6
   Dethiobiotin + 2 Sulfur → Biotin + H+ + Hydrogen sulfide  (cytosol)
   Genes: WP_088049389.1
Subsystem: Coenzymes and prosthetic groups

1. Cellobiose phosphorylase, EC 2.4.1.20
   Phosphate + Cellobiose ⇌ D-Glucose 1-phosphate + D-Glucose  (cytosol)
Subsystem: Cellulose Metabolism

1. Choline dehydrogenase, EC 1.1.1.1
   Choline + Nicotinamide adenine dinucleotide → Betaine aldehyde + H+ + Nicotinamide adenine dinucleotide - reduced  (cytosol)
   Genes: WP_088052872.1
2. D amino acid oxidase, EC 1.4.3.3
   D-Alanine + H2O + O2 → Hydrogen peroxide + Ammonium + Pyruvate  (cytosol)
   Genes: WP_088052619.1
Subsystem: Other Amino Acid Metabolism

1. GTP cyclohydrolase II
   GTP + 3 H2O → Formate + 2 H+ + Diphosphate + 2 5 Diamino 6 hydroxy 4 5 phosphoribosylamino pyrimidine  (cytosol)
   Genes: WP_088053350.1
2. Diaminohydroxyphosphoribosylaminopyrimidine deaminase
   H+ + H2O + 2 5 Diamino 6 hydroxy 4 5 phosphoribosylamino pyrimidine → 5-Amino-6-(5'-phosphoribosylamino)uracil + Ammonium  (cytosol)
   Genes: WP_088053597.1
Subsystem: Riboflavin metabolism

1. Decaprenyl synthase, EC 2.5.1.91
   Farnesyl diphosphate + 7 Isopentenyl diphosphate → 7 Diphosphate + All trans Decaprenyl diphosphate  (cytosol)
2. Undecaprenyl-diphosphate synthase
   Isopentenyl diphosphate + All trans Decaprenyl diphosphate → Diphosphate + Undecaprenyl diphosphate  (cytosol)
   Genes: WP_088050228.1
Subsystem: Polyprenyl Metabolism

1. D Fructose 1 phosphate D glyceraldehyde 3 phosphate lyase, EC 4.1.2.13
   D-Fructose 1-phosphate ⇌ Dihydroxyacetone phosphate + D-Glyceraldehyde  (cytosol)
   Genes: WP_088049468.1 or WP_088052154.1
2. D sorbitol dehydrogenase  D fructose producing, EC 1.1.1.15
   Nicotinamide adenine dinucleotide + D-Sorbitol → D-Fructose + H+ + Nicotinamide adenine dinucleotide - reduced  (cytosol)
   Genes: WP_088052430.1 or WP_088052431.1
Subsystem: Fructose and mannose metabolism

1. Formate dehydrogenase, EC 1.2.1.2
   Formate + Nicotinamide adenine dinucleotide → CO2 + Nicotinamide adenine dinucleotide - reduced  (cytosol)
   Genes: WP_088049733.1 and WP_088049734.1
Subsystem: Methane metabolism

1. Quinon:iron(III) oxidoreductase
   2 Fe3+ [extracellular space] + Ubiquinol [cytosol] → 2 Fe2+ [extracellular space] + 2 H+ [extracellular space] + Ubiquinone [cytosol]
2. Ferredoxin NADPH linked hydrogenase
   2 H2 + Nicotinamide adenine dinucleotide phosphate + Ferredoxin (oxidized form 4:2) ⇌ 3 H+ + Nicotinamide adenine dinucleotide phosphate - reduced + Ferredoxin (reduced form 4:2)  (cytosol)
Subsystem: Energy Metabolism

1. Glycine cleavage complex, EC 2.1.2.10
   5,6,7,8-Tetrahydrofolate + S Aminomethyldihydrolipoylprotein → 5,10-Methylenetetrahydrofolate + Ammonium + Dihydrolipolprotein  (cytosol)
   Genes: WP_088050620.1
Subsystem: One carbon pool by folate

1. Glycogen hydrolysis by samylases
   1124 H2O + Glycogen (n=1500 repeat units) (glc alpha 1,4/6 glc) → 750 D-Glucose + 375 Maltose  (extracellular space)
   Genes: WP_088049714.1
Subsystem: Glycogen Metabolism

1. Glutathione peridoxase, EC 1.11.1.9
   2 Reduced glutathione + Hydrogen peroxide → Oxidized glutathione + 2 H2O  (cytosol)
   Genes: WP_088051095.1
Subsystem: Glutathione metabolism

1. 2-hydroxyhepta-2,4-diene-1,7-dioate isomerase
   2-Hydroxyhepta-2-4-dienedioate ⇌ 2-Oxohept-3-ene-1,7-dioate  (cytosol)
   Genes: WP_088049446.1 or WP_088049550.1
2. 2-oxo-hept-3-ene-1,7-dioate hydratase, EC 4.2.1.-
   H2O + 2-Oxohept-3-ene-1,7-dioate → 2,4-Dihydroxyhept-2-enedioate  (cytosol)
Subsystem: Tyrosine metabolism

1. Hydroxymethylglutaryl-CoA lyase, EC 4.1.3.4
   Hydroxymethylglutaryl CoA → Acetoacetate + Acetyl-CoA  (cytosol)
   Genes: WP_088049462.1 or WP_088051563.1
Subsystem: Terpenoid backbone biosynthesis

1. HSDx, EC 1.1.1.3
   L-Homoserine + Nicotinamide adenine dinucleotide ⇌ L-Aspartate 4-semialdehyde + H+ + Nicotinamide adenine dinucleotide - reduced  (cytosol)
   Genes: WP_088052052.1
Subsystem: Glycine, serine, alanine, and threonine metabolism

1. Inositol 2-dehydrogenase, EC 1.1.1.18
   Myo-Inositol + Nicotinamide adenine dinucleotide → H+ + Nicotinamide adenine dinucleotide - reduced + 2-Inosose  (cytosol)
   Genes: WP_088049927.1
Subsystem: Central Metabolism

1. Potassium transport out via proton antiport
   Potassium [cytosol] + H+ [extracellular space] → H+ [cytosol] + Potassium [extracellular space]
   Genes: WP_088050290.1 or WP_088050713.1 or WP_088050714.1 or WP_088050715.1 or WP_088050717.1 or WP_088050718.1 or WP_088053124.1
Subsystem: Channel-type facilitator

1. Myo Inositol 1 phosphate synthase, EC 5.5.1.4
   D-Glucose 6-phosphate → 1D-myo-Inositol 1-phosphate  (cytosol)
   Genes: WP_088051319.1
Subsystem: Inositol phosphate metabolism

1. Methylmalonate-semialdehyde dehydrogenase (malonic semialdehyde), EC 1.2.1.27
   Coenzyme A + Malonate semialdehyde + Nicotinamide adenine dinucleotide → Acetyl-CoA + CO2 + Nicotinamide adenine dinucleotide - reduced  (cytosol)
   Genes: WP_088049305.1
Subsystem: Inositol Metabolism

1. 5,10-methylenetetrahydrofolate reductase (Ferredoxin) Electron bifurcating
   H+ + 5,10-Methylenetetrahydrofolate + 2 Nicotinamide adenine dinucleotide - reduced + Ferredoxin (oxidized form 4:2) ⇌ 5-Methyltetrahydrofolate + 2 Nicotinamide adenine dinucleotide + Ferredoxin (reduced form 4:2)  (cytosol)
Subsystem: Wood Ljungadhl Pathway

1. NAPRTase, EC 2.4.2.11
   H+ + Nicotinate + 5-Phospho-alpha-D-ribose 1-diphosphate → Nicotinate D-ribonucleotide + Diphosphate  (cytosol)
   Genes: WP_088049879.1
Subsystem: Nicotinate and nicotinamide metabolism

1. Nucleoside-triphosphatase (ATP), EC 3.6.4.9
   ATP + H2O → ADP + H+ + Phosphate  (cytosol)
   Genes: WP_088050130.1 or WP_088050690.1 or WP_088051785.1
2. ATP maintenance requirement, EC 3.6.1.15, 3.6.1.3, 3.6.1.5
   ATP + H2O → ADP + H+ + Phosphate  (cytosol)
   Genes: none (spontaneous)
Subsystem: Biomass and maintenance functions

1. Pyruvate carboxylase, EC 6.4.1.1
   ATP + Bicarbonate + Pyruvate → ADP + H+ + Oxaloacetate + Phosphate  (cytosol)
   Genes: WP_088050049.1 or WP_088050312.1
2. Pyruvate dehydrogenase (dihydrolipoamide dehydrogenase) reversible, EC 1.8.1.4
   Nicotinamide adenine dinucleotide + Dihydrolipoamide → H+ + Nicotinamide adenine dinucleotide - reduced + Lipoamide  (cytosol)
   Genes: WP_088050030.1
Subsystem: TCA cycle

1. Pyruvate dehydrogenase (lipoamide), EC 1.2.4.1
   H+ + Pyruvate + Lipoamide → CO2 + S-Acetyldihydrolipoamide  (cytosol)
2. Pyruvate dehydrogenase (dihydrolipoamide) reversible, EC 2.3.1.12
   Coenzyme A + S-Acetyldihydrolipoamide ⇌ Acetyl-CoA + Dihydrolipoamide  (cytosol)
Subsystem: Gluconeogenesis

1. Polyphosphate kinase
   ATP + Diphosphate → ADP + Inorganic triphosphate  (cytosol)
Subsystem: Respiration

1. 3-phenylpropionate transport via proton symport, reversible
   H+ [extracellular space] + Phenylpropanoate [extracellular space] ⇌ H+ [cytosol] + Phenylpropanoate [cytosol]
   Genes: WP_088053241.1
Subsystem: Putative Transporters

1. RBK Dr, EC 2.7.1.16, 2.7.1.47
   ATP + D-Ribulose → ADP + H+ + D-Ribulose 5-phosphate  (cytosol)
   Genes: WP_088053520.1
Subsystem: Pentose and glucuronate interconversions

1. D sorbitol transport in via proton symport
   H+ [extracellular space] + D-Sorbitol [extracellular space] → H+ [cytosol] + D-Sorbitol [cytosol]
Subsystem: Secondary transporters

1. Serine-pyruvate aminotransferase, EC 2.6.1.51
   Pyruvate + L-Serine ⇌ L-Alanine + Hydroxypyruvate  (cytosol)
   Genes: WP_088051105.1
Subsystem: Alanine, aspartate and glutamate metabolism

1. Succinyl-coA reductase (NADPH), EC 1.2.1.76
   H+ + Nicotinamide adenine dinucleotide phosphate - reduced + Succinyl-CoA ⇌ Coenzyme A + Nicotinamide adenine dinucleotide phosphate + Succinic semialdehyde  (cytosol)
   Genes: WP_088049315.1
Subsystem: Oxidoreduction of electron transfer metabolites

1. Succinate transport via ABC system
   ATP [cytosol] + H2O [cytosol] + Succinate [extracellular space] → ADP [cytosol] + H+ [cytosol] + Phosphate [cytosol] + Succinate [cytosol]
   Genes: WP_088052303.1
Subsystem: SUCC transport

1. Hydrogen peroxide reductase (thioredoxin), EC 1.11.1.16
   Hydrogen peroxide + Reduced thioredoxin → 2 H2O + Oxidized thioredoxin  (cytosol)
   Genes: (WP_088050017.1 and WP_088051060.1) or (WP_088050017.1 and WP_088051913.1) or (WP_088050805.1 and WP_088053429.1)
Subsystem: Cofactor and Prosthetic Group Metabolism

1. Thiaminase, EC 3.5.99.2
   H2O + Thiamin → 4-Amino-5-hydroxymethyl-2-methylpyrimidine + 4-Methyl-5-(2-hydroxyethyl)-thiazole + H+  (cytosol)
   Genes: WP_088051268.1
Subsystem: Thiamine metabolism

1. Tryptophan transaminase, EC 2.6.1.27
   2-Oxoglutarate + L-Tryptophan ⇌ L-Glutamate + Indolepyruvate  (cytosol)
   Genes: WP_088050361.1 or WP_088053534.1
Subsystem: Tryptophan metabolism

1. UDP-N-acetyl-D-glucosamine 2-epimerase (Hydrolysis), EC 5.1.3.7
   H2O + UDP-N-acetyl-D-glucosamine → N-Acetyl-D-mannosamine + H+ + UDP  (cytosol)
   Genes: WP_088049920.1 or WP_088052205.1 or WP_088052515.1
Subsystem: Aminosugar metabolism

1. Toluene monooxygenase  pWW0, EC 1.14.13, 1.14.13.
   H+ + Nicotinamide adenine dinucleotide - reduced + O2 + Toluene → H2O + Nicotinamide adenine dinucleotide + Benzyl alcohol  (cytosol)
Subsystem: Aromatic Compounds Degradation, Toluene Pathway